Organism: Hordeum vulgare
Source: MapMan bin assignment (PLAZA 5.0)

Genes assigned to this bin (1):
- Horvu_MOREX_2H01G124200

MapMan bin: Multi-process regulation > circadian clock system > transcriptional CCA1 coregulator (CSU4)
Identifier: 27.1.2
Parent bin: Multi-process regulation > circadian clock system
